# Purine metabolism - Apteryx rowi (Okarito brown kiwi)
KEGG pathway arow00230
Organism: Apteryx rowi (Okarito brown kiwi) (Eukaryotes > Animals > Birds > Palaeognathae)
Projected from a reference pathway through KEGG orthologs, so not all of it need apply to this organism.
Class: Metabolism > Nucleotide metabolism

Adenine ribonucleotide degradation, AMP => Urate (module M00958, complete in this genome):
(1) AMP => IMP. AMP + H2O <=> IMP + Ammonia (R00181, EC 3.5.4.6). Catalysed by AMP deaminase: AMPD2 (112963943), AMPD1 (112971672), AMPD3 (112968510).
(2) IMP => Inosine. IMP + H2O <=> Inosine + Orthophosphate (R01126, EC 3.1.3.5). Catalysed by 5'-nucleotidase: 112975509, NT5C1A (112964384), 112971237, NT5C (112977737), NT5C2 (112967978), NT5M (112974257); 5'-nucleotidase: NT5E (112964491).
(3) From the substrate of step 1: AMP => Adenosine. AMP + H2O <=> Adenosine + Orthophosphate (R00183, EC 3.1.3.5). Catalysed by 5'-nucleotidase: 112975509, NT5C1A, 112971237, NT5C, NT5C2, NT5M; 5'-nucleotidase: NT5E.
(4) Adenosine => Inosine. Adenosine + H2O <=> Inosine + Ammonia (R01560, EC 3.5.4.4). Catalysed by adenosine deaminase: ADA (112961768); purine-nucleoside/S-methyl-5'-thioadenosine phosphorylase / adenosine deaminase: LACC1 (112975865); adenosine deaminase CECR1: ADA2 (112968304).
(5) Inosine <=> Hypoxanthine. Inosine + Orthophosphate <=> Hypoxanthine + alpha-D-Ribose 1-phosphate (R01863, EC 2.4.2.1). Catalysed by purine-nucleoside phosphorylase: PNP (112975171); purine-nucleoside/S-methyl-5'-thioadenosine phosphorylase / adenosine deaminase: LACC1.
(6) Hypoxanthine => Xanthine. Hypoxanthine + NAD+ + H2O <=> Xanthine + NADH + H+ (R01768, EC 1.17.1.4). Catalysed by xanthine dehydrogenase/oxidase: XDH (112963417). Alternatively: Hypoxanthine + Oxygen + H2O <=> Xanthine + Hydrogen peroxide (R01769, EC 1.17.3.2). Catalysed by xanthine dehydrogenase/oxidase: XDH.
(7) Xanthine => Urate. Xanthine + NAD+ + H2O <=> Urate + NADH + H+ (R02103, EC 1.17.1.4). Catalysed by xanthine dehydrogenase/oxidase: XDH. Alternatively: Xanthine + H2O + Oxygen <=> Urate + Hydrogen peroxide (R02107, EC 1.17.3.2). Catalysed by xanthine dehydrogenase/oxidase: XDH.

Adenine ribonucleotide biosynthesis, IMP => ADP,ATP (module M00049, complete in this genome):
(1) IMP => N6-(1,2-Dicarboxyethyl)-AMP. GTP + IMP + L-Aspartate <=> GDP + Orthophosphate + N6-(1,2-Dicarboxyethyl)-AMP (R01135, EC 6.3.4.4). Catalysed by adenylosuccinate synthase: ADSS1 (112970973), 112961308, ADSS2 (112973861).
(2) N6-(1,2-Dicarboxyethyl)-AMP => AMP. N6-(1,2-Dicarboxyethyl)-AMP <=> Fumarate + AMP (R01083, EC 4.3.2.2). Catalysed by adenylosuccinate lyase: ADSL (112965752).
(3) AMP <=> ADP. ATP + AMP <=> 2 ADP (R00127, EC 2.7.4.3). Catalysed by adenylate kinase: AK2 (112975577), AK8 (112964240), AK4 (112970314), AK5 (112976038), AK7 (112972644), AK1 (112963041); adenylate kinase: AK6 (112974630); adenylate/nucleoside-diphosphate kinase: AK9 (112969120). Alternatively: Nucleoside triphosphate + AMP <=> NDP + ADP (R00333, EC 2.7.4.10). Catalysed by nucleoside-triphosphate--adenylate kinase: AK3 (112974525).
(4) ADP <=> ATP. ATP + NDP <=> ADP + Nucleoside triphosphate (R00331, EC 2.7.4.6). Catalysed by nucleoside-diphosphate kinase: NME7 (112970931), NME3 (112965119), NME4 (112965865), 112977778, 112977811, NME6 (112968684); adenylate/nucleoside-diphosphate kinase: AK9.

Guanine ribonucleotide biosynthesis, IMP => GDP,GTP (module M00050, complete in this genome):
(1) IMP => Xanthosine 5'-phosphate. IMP + NAD+ + H2O <=> Xanthosine 5'-phosphate + NADH + H+ (R01130, EC 1.1.1.205). Catalysed by IMP dehydrogenase: IMPDH2 (112976617), 112961684.
(2) Xanthosine 5'-phosphate => GMP. ATP + Xanthosine 5'-phosphate + Ammonia <=> AMP + Diphosphate + GMP (R01230, EC 6.3.5.2). Catalysed by GMP synthase (glutamine-hydrolysing): GMPS (112961959). Alternatively: ATP + Xanthosine 5'-phosphate + L-Glutamine + H2O <=> AMP + Diphosphate + GMP + L-Glutamate (R01231, EC 6.3.5.2). Catalysed by GMP synthase (glutamine-hydrolysing): GMPS.
(3) GMP <=> GDP. ATP + GMP <=> ADP + GDP (R00332, EC 2.7.4.8). Catalysed by guanylate kinase: GUK1 (112977429).
(4) GDP <=> GTP. ATP + GDP <=> ADP + GTP (R00330, EC 2.7.4.6). Catalysed by nucleoside-diphosphate kinase: NME7, NME3, NME4, 112977778, 112977811, NME6; adenylate/nucleoside-diphosphate kinase: AK9.

Guanine ribonucleotide degradation, GMP => Urate (module M00959, complete in this genome):
(1) GMP => Guanosine. GMP + H2O <=> Guanosine + Orthophosphate (R01227, EC 3.1.3.5). Catalysed by 5'-nucleotidase: 112975509, NT5C1A, 112971237, NT5C, NT5C2, NT5M; 5'-nucleotidase: NT5E.
(2) Guanosine <=> Guanine. Guanosine + Orthophosphate <=> Guanine + alpha-D-Ribose 1-phosphate (R02147, EC 2.4.2.1). Catalysed by purine-nucleoside phosphorylase: PNP; purine-nucleoside/S-methyl-5'-thioadenosine phosphorylase / adenosine deaminase: LACC1.
(3) Guanine => Xanthine. Guanine + H2O <=> Xanthine + Ammonia (R01676, EC 3.5.4.3). Catalysed by guanine deaminase: GDA (112965233).
(4) Xanthine => Urate. Reaction R02103 (XDH), as in step 7 of module M00958. Alternatively: Reaction R02107 (XDH), as in step 7 of module M00958.

Deoxyribonucleotide biosynthesis, ADP/GDP/CDP/UDP => dATP/dGTP/dCTP/dUTP (module M00053, complete in this genome):
(1) ADP => dADP. dADP + Thioredoxin disulfide + H2O <=> Thioredoxin + ADP (R02017, EC 1.17.4.1). Catalysed by ribonucleoside-diphosphate reductase subunit M1: RRM1 (112978639); ribonucleoside-diphosphate reductase subunit M2: RRM2 (112971492), RRM2B (112966537).
(2) dADP <=> dATP. ATP + dADP <=> ADP + dATP (R01137, EC 2.7.4.6). Catalysed by nucleoside-diphosphate kinase: NME7, NME3, NME4, 112977778, 112977811, NME6; adenylate/nucleoside-diphosphate kinase: AK9.
(3) New starting compound: GDP => dGDP. dGDP + Thioredoxin disulfide + H2O <=> GDP + Thioredoxin (R02019, EC 1.17.4.1). Catalysed by ribonucleoside-diphosphate reductase subunit M1: RRM1; ribonucleoside-diphosphate reductase subunit M2: RRM2, RRM2B.
(4) dGDP <=> dGTP. ATP + dGDP <=> ADP + dGTP (R01857, EC 2.7.4.6). Catalysed by nucleoside-diphosphate kinase: NME7, NME3, NME4, 112977778, 112977811, NME6; adenylate/nucleoside-diphosphate kinase: AK9.
(5) New starting compound: CDP => dCDP. dCDP + Thioredoxin disulfide + H2O <=> Thioredoxin + CDP (R02024, EC 1.17.4.1). Catalysed by ribonucleoside-diphosphate reductase subunit M1: RRM1; ribonucleoside-diphosphate reductase subunit M2: RRM2, RRM2B.
(6) dCDP => dCTP. ATP + dCDP <=> ADP + dCTP (R02326, EC 2.7.4.6). Catalysed by nucleoside-diphosphate kinase: NME7, NME3, NME4, 112977778, 112977811, NME6; adenylate/nucleoside-diphosphate kinase: AK9.
(7) New starting compound: UDP => dUDP. dUDP + Thioredoxin disulfide + H2O <=> Thioredoxin + UDP (R02018, EC 1.17.4.1). Catalysed by ribonucleoside-diphosphate reductase subunit M1: RRM1; ribonucleoside-diphosphate reductase subunit M2: RRM2, RRM2B.
(8) dUDP => dUTP. ATP + dUDP <=> ADP + dUTP (R02331, EC 2.7.4.6). Catalysed by nucleoside-diphosphate kinase: NME7, NME3, NME4, 112977778, 112977811, NME6; adenylate/nucleoside-diphosphate kinase: AK9.

De novo purine biosynthesis, PRPP + glutamine => IMP (module M00048, partly present):
(1) 5-Phospho-alpha-D-ribose 1-diphosphate + L-Glutamine => 5-Phosphoribosylamine. 5-Phosphoribosylamine + Diphosphate + L-Glutamate <=> L-Glutamine + 5-Phospho-alpha-D-ribose 1-diphosphate + H2O (R01072, EC 2.4.2.14). Catalysed by amidophosphoribosyltransferase: PPAT (112976750).
(2) 5-Phosphoribosylamine => 5'-Phosphoribosylglycinamide. ATP + 5-Phosphoribosylamine + Glycine <=> ADP + Orthophosphate + 5'-Phosphoribosylglycinamide (R04144, EC 6.3.4.13). Catalysed by phosphoribosylamine--glycine ligase / phosphoribosylglycinamide formyltransferase / phosphoribosylformylglycinamidine cyclo-ligase: 112971849, 112971877.
(3) 5'-Phosphoribosylglycinamide => 5'-Phosphoribosyl-N-formylglycinamide. 10-Formyltetrahydrofolate + 5'-Phosphoribosylglycinamide <=> Tetrahydrofolate + 5'-Phosphoribosyl-N-formylglycinamide (R04325, EC 2.1.2.2). Catalysed by phosphoribosylamine--glycine ligase / phosphoribosylglycinamide formyltransferase / phosphoribosylformylglycinamidine cyclo-ligase: 112971849, 112971877.
(4) 5'-Phosphoribosyl-N-formylglycinamide => 2-(Formamido)-N1-(5'-phosphoribosyl)acetamidine. Reaction R04463. No gene is listed for this step.
(5) 2-(Formamido)-N1-(5'-phosphoribosyl)acetamidine => Aminoimidazole ribotide. ATP + 2-(Formamido)-N1-(5'-phosphoribosyl)acetamidine <=> ADP + Orthophosphate + Aminoimidazole ribotide (R04208, EC 6.3.3.1). Catalysed by phosphoribosylamine--glycine ligase / phosphoribosylglycinamide formyltransferase / phosphoribosylformylglycinamidine cyclo-ligase: 112971849, 112971877.
(6) Aminoimidazole ribotide => 5-Carboxyamino-1-(5-phospho-D-ribosyl)imidazole. Reaction R07404. No gene is listed for this step.
(7) 5-Carboxyamino-1-(5-phospho-D-ribosyl)imidazole <=> 1-(5-Phospho-D-ribosyl)-5-amino-4-imidazolecarboxylate. Reaction R07405. No gene is listed for this step.
Alternative to steps 6-7: Aminoimidazole ribotide <=> 1-(5-Phospho-D-ribosyl)-5-amino-4-imidazolecarboxylate. 1-(5-Phospho-D-ribosyl)-5-amino-4-imidazolecarboxylate <=> Aminoimidazole ribotide + CO2 (R04209, EC 4.1.1.21). Catalysed by phosphoribosylaminoimidazole carboxylase / phosphoribosylaminoimidazole-succinocarboxamide synthase: PAICS (112976747).
(8) 1-(5-Phospho-D-ribosyl)-5-amino-4-imidazolecarboxylate <=> 1-(5'-Phosphoribosyl)-5-amino-4-(N-succinocarboxamide)-imidazole. ATP + 1-(5-Phospho-D-ribosyl)-5-amino-4-imidazolecarboxylate + L-Aspartate <=> ADP + Orthophosphate + 1-(5'-Phosphoribosyl)-5-amino-4-(N-succinocarboxamide)-imidazole (R04591, EC 6.3.2.6). Catalysed by phosphoribosylaminoimidazole carboxylase / phosphoribosylaminoimidazole-succinocarboxamide synthase: PAICS.
(9) 1-(5'-Phosphoribosyl)-5-amino-4-(N-succinocarboxamide)-imidazole <=> 1-(5'-Phosphoribosyl)-5-amino-4-imidazolecarboxamide. 1-(5'-Phosphoribosyl)-5-amino-4-(N-succinocarboxamide)-imidazole <=> Fumarate + 1-(5'-Phosphoribosyl)-5-amino-4-imidazolecarboxamide (R04559, EC 4.3.2.2). Catalysed by adenylosuccinate lyase: ADSL.
(10) 1-(5'-Phosphoribosyl)-5-amino-4-imidazolecarboxamide => 1-(5'-Phosphoribosyl)-5-formamido-4-imidazolecarboxamide. 10-Formyltetrahydrofolate + 1-(5'-Phosphoribosyl)-5-amino-4-imidazolecarboxamide <=> Tetrahydrofolate + 1-(5'-Phosphoribosyl)-5-formamido-4-imidazolecarboxamide (R04560, EC 2.1.2.3). Catalysed by phosphoribosylaminoimidazolecarboxamide formyltransferase / IMP cyclohydrolase: ATIC (112976569).
(11) 1-(5'-Phosphoribosyl)-5-formamido-4-imidazolecarboxamide <=> IMP. IMP + H2O <=> 1-(5'-Phosphoribosyl)-5-formamido-4-imidazolecarboxamide (R01127, EC 3.5.4.10). Catalysed by phosphoribosylaminoimidazolecarboxamide formyltransferase / IMP cyclohydrolase: ATIC.

Further reactions:
Urate => 5-Hydroxyisourate. Urate + Oxygen + H2O <=> 5-Hydroxyisourate + Hydrogen peroxide (R02106, EC 1.7.3.3). Catalysed by urate oxidase: 112961906.
5-Hydroxyisourate => 5-Hydroxy-2-oxo-4-ureido-2,5-dihydro-1H-imidazole-5-carboxylate. 5-Hydroxyisourate + H2O <=> 5-Hydroxy-2-oxo-4-ureido-2,5-dihydro-1H-imidazole-5-carboxylate (R06601, EC 3.5.2.17). Catalysed by 5-hydroxyisourate hydrolase: 112975150.
D-Ribose 5-phosphate => 5-Phospho-alpha-D-ribose 1-diphosphate. ATP + D-Ribose 5-phosphate <=> AMP + 5-Phospho-alpha-D-ribose 1-diphosphate (R01049, EC 2.7.6.1). Catalysed by ribose-phosphate pyrophosphokinase: PRPS2 (112964606), 112966278.
1-(5'-Phosphoribosyl)-5-amino-4-imidazolecarboxamide <=> 5-Amino-4-imidazolecarboxyamide. 1-(5'-Phosphoribosyl)-5-amino-4-imidazolecarboxamide + Diphosphate <=> 5-Amino-4-imidazolecarboxyamide + 5-Phospho-alpha-D-ribose 1-diphosphate (R04378, EC 2.4.2.7). Catalysed by adenine phosphoribosyltransferase: APRT (112978480).
Hypoxanthine => IMP. IMP + Diphosphate <=> Hypoxanthine + 5-Phospho-alpha-D-ribose 1-diphosphate (R01132, EC 2.4.2.8). Catalysed by hypoxanthine phosphoribosyltransferase: HPRT1 (112974098), 112962459.
Adenine <=> Deoxyadenosine. Deoxyadenosine + Orthophosphate <=> Adenine + 2-Deoxy-D-ribose 1-phosphate (R02557, EC 2.4.2.1). Catalysed by purine-nucleoside phosphorylase: PNP.
Deoxyadenosine => dAMP. ATP + Deoxyadenosine <=> ADP + dAMP (R02089, EC 2.7.1.76). Catalysed by deoxycitidine/deoxyadenosine/deoxyguanosine kinase: 112964792, DCK (112977629).
dAMP <=> dADP. ATP + dAMP <=> ADP + dADP (R01547, EC 2.7.4.3). Catalysed by adenylate kinase: AK2, AK8, AK4, AK5, AK7, AK1; adenylate kinase: AK6; adenylate/nucleoside-diphosphate kinase: AK9.
dAMP <=> Deoxyadenosine. dAMP + H2O <=> Deoxyadenosine + Orthophosphate (R02088, EC 3.1.3.5, 3.1.3.89). Catalysed by 5'-nucleotidase: 112975509, NT5C1A, 112971237, NT5C, NT5C2, NT5M; 5'-deoxynucleotidase: HDDC2 (112976864); 5'-nucleotidase: NT5E.
Deoxyadenosine => Deoxyinosine. Deoxyadenosine + H2O <=> Deoxyinosine + Ammonia (R02556, EC 3.5.4.4). Catalysed by adenosine deaminase: ADA; adenosine deaminase CECR1: ADA2.
Deoxyinosine <=> Hypoxanthine. Deoxyinosine + Orthophosphate <=> Hypoxanthine + 2-Deoxy-D-ribose 1-phosphate (R02748, EC 2.4.2.1). Catalysed by purine-nucleoside phosphorylase: PNP.
Adenine => 8-Hydroxyadenine. Adenine + NAD+ + H2O <=> 8-Hydroxyadenine + NADH + H+ (R12987, EC 1.17.1.4). Catalysed by xanthine dehydrogenase/oxidase: XDH.
8-Hydroxyadenine => 2,8-Dihydroxyadenine. 8-Hydroxyadenine + NAD+ + H2O <=> 2,8-Dihydroxyadenine + NADH + H+ (R12988, EC 1.17.1.4). Catalysed by xanthine dehydrogenase/oxidase: XDH.
8-Hydroxyadenine => 2,8-Dihydroxyadenine. 8-Hydroxyadenine + H2O + Oxygen <=> 2,8-Dihydroxyadenine + Hydrogen peroxide (R12990, EC 1.17.3.2). Catalysed by xanthine dehydrogenase/oxidase: XDH.
Adenine => 8-Hydroxyadenine. Adenine + H2O + Oxygen <=> 8-Hydroxyadenine + Hydrogen peroxide (R12989, EC 1.17.3.2). Catalysed by xanthine dehydrogenase/oxidase: XDH.
AMP <=> Adenine. AMP + Diphosphate <=> Adenine + 5-Phospho-alpha-D-ribose 1-diphosphate (R00190, EC 2.4.2.7). Catalysed by adenine phosphoribosyltransferase: APRT.
Adenosine <=> AMP. ATP + Adenosine <=> ADP + AMP (R00185, EC 2.7.1.20). Catalysed by adenosine kinase: ADK (112961001).
Adenosine <=> Adenine. Adenosine + Orthophosphate <=> Adenine + alpha-D-Ribose 1-phosphate (R01561, EC 2.4.2.1). Catalysed by purine-nucleoside phosphorylase: PNP; purine-nucleoside/S-methyl-5'-thioadenosine phosphorylase / adenosine deaminase: LACC1.
Xanthine => Xanthosine 5'-phosphate. Xanthosine 5'-phosphate + Diphosphate <=> Xanthine + 5-Phospho-alpha-D-ribose 1-diphosphate (R02142, EC 2.4.2.8). Catalysed by hypoxanthine phosphoribosyltransferase: HPRT1, 112962459.
Xanthosine 5'-phosphate => Xanthosine. Xanthosine 5'-phosphate + H2O <=> Xanthosine + Orthophosphate (R02719, EC 3.1.3.5). Catalysed by 5'-nucleotidase: 112975509, NT5C1A, 112971237, NT5C, NT5C2, NT5M; 5'-nucleotidase: NT5E.
Xanthosine <=> Xanthine. Xanthosine + Orthophosphate <=> Xanthine + alpha-D-Ribose 1-phosphate (R02297, EC 2.4.2.1). Catalysed by purine-nucleoside phosphorylase: PNP.
ADP => AMP. ADP + H2O <=> AMP + Orthophosphate (R00122, EC 3.6.1.5). Catalysed by apyrase: ENTPD8 (112969743), ENTPD1 (112964189), 112965252, 112965261, ENTPD3 (112967153).
P1,P4-Bis(5'-adenosyl)tetraphosphate => ATP. P1,P4-Bis(5'-adenosyl)tetraphosphate + H2O <=> ATP + AMP (R00184, EC 3.6.1.17). Catalysed by bis(5'-nucleosidyl)-tetraphosphatase: NUDT2 (112974596).
ATP => ADP. ATP + H2O <=> ADP + Orthophosphate (R00086, EC 3.6.1.15, 3.6.1.5, 3.6.1.-). Catalysed by adenosinetriphosphatase: ENTPD2 (112969747); apyrase: ENTPD8, ENTPD1, 112965252, 112965261, ENTPD3; nucleoside-triphosphatase: NTPCR (112964542).
ATP => AMP. ATP + H2O <=> AMP + Diphosphate (R00087, EC 3.6.1.9). Catalysed by ectonucleotide pyrophosphatase/phosphodiesterase family member 1/3: ENPP3 (112969465), ENPP1 (112969468).
ATP => 3',5'-Cyclic AMP. ATP <=> 3',5'-Cyclic AMP + Diphosphate (R00089, EC 4.6.1.1). Catalysed by adenylate cyclase 1: ADCY1 (112965172); adenylate cyclase 2: ADCY2 (112974051); adenylate cyclase 3: ADCY3 (112966650); adenylate cyclase 5: ADCY5 (112973826); adenylate cyclase 6: ADCY6 (112975226); adenylate cyclase 7: ADCY7 (112967538); adenylate cyclase 8: ADCY8 (112971840); adenylate cyclase 9: ADCY9 (112965855).
3',5'-Cyclic AMP => AMP. 3',5'-Cyclic AMP + H2O <=> AMP (R00191, EC 3.1.4.17, 3.1.4.53). Catalysed by cAMP-specific phosphodiesterase 4: PDE4B (112970301), PDE4D (112971261), PDE4C (112966720); cGMP-inhibited 3',5'-cyclic phosphodiesterase B: PDE3B (112968263); dual 3',5'-cyclic-AMP and -GMP phosphodiesterase 11: PDE11A (112970715); calcium/calmodulin-dependent 3',5'-cyclic nucleotide phosphodiesterase: PDE1B (112975387), PDE1A (112977987), PDE1C (112967441); cGMP-dependent 3',5'-cyclic phosphodiesterase: PDE2A (112972579); high affinity cAMP-specific 3',5'-cyclic phosphodiesterase 7: PDE7B (112976322), PDE7A (112978015); high affinity cAMP-specific and IBMX-insensitive 3',5'-cyclic phosphodiesterase 8: PDE8B (112967049), PDE8A (112963488); cAMP and cAMP-inhibited cGMP 3',5'-cyclic phosphodiesterase 10: PDE10A (112968124); cGMP-inhibited 3',5'-cyclic phosphodiesterase A: PDE3A (112966610).
GMP => IMP. IMP + Ammonia + NADP+ <=> GMP + NADPH + H+ (R01134, EC 1.7.1.7). Catalysed by GMP reductase: GMPR (112969723).
Guanine => GMP. GMP + Diphosphate <=> Guanine + 5-Phospho-alpha-D-ribose 1-diphosphate (R01229, EC 2.4.2.8). Catalysed by hypoxanthine phosphoribosyltransferase: HPRT1, 112962459.
GDP => GMP. GDP + H2O <=> GMP + Orthophosphate (R00328, EC 3.6.1.5, 3.6.1.6). Catalysed by apyrase: ENTPD8, ENTPD1, 112965252, 112965261, ENTPD3; ectonucleoside triphosphate diphosphohydrolase 5/6: ENTPD5 (112977900), ENTPD6 (112973568); soluble calcium-activated nucleotidase 1: CANT1 (112974778); ectonucleoside triphosphate diphosphohydrolase 4: ENTPD4 (112973692).
dGTP => dGMP. dGTP + H2O <=> dGMP + Diphosphate (R01855, EC 3.6.1.-). Catalysed by XTP/dITP diphosphohydrolase: ITPA (112976424).
dGMP <=> Deoxyguanosine. dGMP + H2O <=> Deoxyguanosine + Orthophosphate (R01968, EC 3.1.3.5, 3.1.3.89). Catalysed by 5'-nucleotidase: 112975509, NT5C1A, 112971237, NT5C, NT5C2, NT5M; 5'-deoxynucleotidase: HDDC2; 5'-nucleotidase: NT5E.
Deoxyguanosine <=> dGMP. ATP + Deoxyguanosine <=> ADP + dGMP (R01967, EC 2.7.1.113). Catalysed by deoxycitidine/deoxyadenosine/deoxyguanosine kinase: 112964792, DCK; deoxyguanosine kinase: DGUOK (112973686).
dGMP <=> dGDP. ATP + dGMP <=> ADP + dGDP (R02090, EC 2.7.4.8). Catalysed by guanylate kinase: GUK1.
N6-Succino-2-amino-2'-deoxyadenylate => dZMP. N6-Succino-2-amino-2'-deoxyadenylate <=> dZMP + Fumarate (R12851, EC 4.3.2.2). Catalysed by adenylosuccinate lyase: ADSL.
dZMP => dZDP. dZMP + ATP <=> dZDP + ADP (R12852, EC 2.7.4.8). Catalysed by guanylate kinase: GUK1.
dZDP => dZTP. dZDP + ATP <=> dZTP + ADP (R12853, EC 2.7.4.6). Catalysed by nucleoside-diphosphate kinase: NME7, NME3, NME4, 112977778, 112977811, NME6.
Deoxyguanosine <=> Guanine. Deoxyguanosine + Orthophosphate <=> Guanine + 2-Deoxy-D-ribose 1-phosphate (R01969, EC 2.4.2.1). Catalysed by purine-nucleoside phosphorylase: PNP.
GTP => GDP. GTP + H2O <=> GDP + Orthophosphate (R00335, EC 3.6.1.5). Catalysed by apyrase: ENTPD8, ENTPD1, 112965252, 112965261, ENTPD3.
GTP => GMP. GTP + H2O <=> GMP + Diphosphate (R00426, EC 3.6.1.9). Catalysed by ectonucleotide pyrophosphatase/phosphodiesterase family member 1/3: ENPP3, ENPP1.
Guanosine 3'-diphosphate 5'-triphosphate <=> Guanosine 3',5'-bis(diphosphate). Guanosine 3'-diphosphate 5'-triphosphate + H2O <=> Guanosine 3',5'-bis(diphosphate) + Orthophosphate (R03409, EC 3.6.1.11). Catalysed by exopolyphosphatase: PRUNE1 (112972524).
Guanosine 3',5'-bis(diphosphate) <=> GDP. Guanosine 3',5'-bis(diphosphate) + H2O <=> GDP + Diphosphate (R00336, EC 3.1.7.2). Catalysed by guanosine-3',5'-bis(diphosphate) 3'-pyrophosphohydrolase: HDDC3 (112963571).
GTP => 3',5'-Cyclic GMP. GTP <=> 3',5'-Cyclic GMP + Diphosphate (R00434, EC 4.6.1.1, 4.6.1.2). Catalysed by adenylate cyclase 1: ADCY1; adenylate cyclase 2: ADCY2; adenylate cyclase 3: ADCY3; adenylate cyclase 5: ADCY5; adenylate cyclase 6: ADCY6; adenylate cyclase 7: ADCY7; adenylate cyclase 8: ADCY8; adenylate cyclase 9: ADCY9; guanylate cyclase soluble subunit alpha: GUCY1A1 (112976711), GUCY1A2 (112973467); guanylate cyclase soluble subunit beta: 112969622, GUCY1B1 (112976733); heat-stable enterotoxin receptor: GUCY2C (112967708); guanylate cyclase 2D/E: 112964210; guanylate cyclase 2F: GUCY2F (112970405); atrial natriuretic peptide receptor 1: NPR1 (112973248); atrial natriuretic peptide receptor 2: 112963994, NPR2 (112976231).
3',5'-Cyclic GMP => GMP. 3',5'-Cyclic GMP + H2O <=> GMP (R01234, EC 3.1.4.17, 3.1.4.35). Catalysed by cGMP-inhibited 3',5'-cyclic phosphodiesterase B: PDE3B; dual 3',5'-cyclic-AMP and -GMP phosphodiesterase 11: PDE11A; calcium/calmodulin-dependent 3',5'-cyclic nucleotide phosphodiesterase: PDE1B, PDE1A, PDE1C; rod cGMP-specific 3',5'-cyclic phosphodiesterase subunit beta: PDE6B (112972140); cone cGMP-specific 3',5'-cyclic phosphodiesterase subunit alpha': PDE6C (112966500); retinal rod rhodopsin-sensitive cGMP 3',5'-cyclic phosphodiesterase subunit delta: PDE6D (112968492); retinal rod rhodopsin-sensitive cGMP 3',5'-cyclic phosphodiesterase subunit gamma: PDE6G (112966933); retinal cone rhodopsin-sensitive cGMP 3',5'-cyclic phosphodiesterase subunit gamma: PDE6H (112971076); high affinity cGMP-specific 3',5'-cyclic phosphodiesterase 9: PDE9A (112968441); cGMP-specific 3',5'-cyclic phosphodiesterase: PDE5A (112973490); cGMP-dependent 3',5'-cyclic phosphodiesterase: PDE2A; cAMP and cAMP-inhibited cGMP 3',5'-cyclic phosphodiesterase 10: PDE10A; cGMP-inhibited 3',5'-cyclic phosphodiesterase A: PDE3A.
GTP => P1,P4-Bis(5'-guanosyl) tetraphosphate. P1,P4-Bis(5'-guanosyl) tetraphosphate + H2O <=> GTP + GMP (R01232, EC 3.6.1.17). Catalysed by bis(5'-nucleosidyl)-tetraphosphatase: NUDT2.
P1,P3-Bis(5'-adenosyl) triphosphate => ADP. P1,P3-Bis(5'-adenosyl) triphosphate + H2O <=> ADP + AMP (R00187, EC 3.6.1.29). Catalysed by bis(5'-adenosyl)-triphosphatase: FHIT (112976637); ectonucleotide pyrophosphatase/phosphodiesterase family member 4: ENPP4 (112962861).
ITP => IDP. ITP + H2O <=> IDP + Orthophosphate (R00719, EC 3.6.1.5). Catalysed by apyrase: ENTPD8, ENTPD1, 112965252, 112965261, ENTPD3.
IDP <=> ITP. ATP + IDP <=> ADP + ITP (R00722, EC 2.7.4.6). Catalysed by nucleoside-diphosphate kinase: NME7, NME3, NME4, 112977778, 112977811, NME6; adenylate/nucleoside-diphosphate kinase: AK9.
ITP => IMP. ITP + H2O <=> IMP + Diphosphate (R00720, EC 3.6.1.66). Catalysed by XTP/dITP diphosphohydrolase: ITPA.
IDP => IMP. IDP + H2O <=> IMP + Orthophosphate (R00961, EC 3.6.1.5, 3.6.1.6). Catalysed by apyrase: ENTPD8, ENTPD1, 112965252, 112965261, ENTPD3; ectonucleoside triphosphate diphosphohydrolase 5/6: ENTPD5, ENTPD6; soluble calcium-activated nucleotidase 1: CANT1; ectonucleoside triphosphate diphosphohydrolase 4: ENTPD4.
ADP-ribose => D-Ribose 5-phosphate. ADP-ribose + H2O <=> AMP + D-Ribose 5-phosphate (R01054, EC 3.6.1.13, 3.6.1.53). Catalysed by manganese-dependent ADP-ribose/CDP-alcohol diphosphatase: ADPRM (112970885); ADP-ribose diphosphatase / 8-oxo-dGDP phosphatase / ADP-D-ribose pyrophosphorylase: NUDT5 (112978063); ADP-ribose diphosphatase: NUDT9 (112967361).
alpha-D-Ribose 1-phosphate <=> D-Ribose 5-phosphate (R01057, EC 5.4.2.2, 5.4.2.7). Catalysed by phosphoglucomutase: PGM1 (112970313); phosphoglucomutase / phosphopentomutase: PGM2 (112976856).
P1,P4-Bis(5'-xanthosyl) tetraphosphate => XTP. P1,P4-Bis(5'-xanthosyl) tetraphosphate + H2O <=> XTP + Xanthosine 5'-phosphate (R02805, EC 3.6.1.17). Catalysed by bis(5'-nucleosidyl)-tetraphosphatase: NUDT2.
XTP => Xanthosine 5'-phosphate. XTP + H2O <=> Xanthosine 5'-phosphate + Diphosphate (R02720, EC 3.6.1.66). Catalysed by XTP/dITP diphosphohydrolase: ITPA.
dIDP <=> dITP. ATP + dIDP <=> ADP + dITP (R03530, EC 2.7.4.6). Catalysed by nucleoside-diphosphate kinase: NME7, NME3, NME4, 112977778, 112977811, NME6; adenylate/nucleoside-diphosphate kinase: AK9.
dITP => 2'-Deoxyinosine 5'-phosphate. dITP + H2O <=> 2'-Deoxyinosine 5'-phosphate + Diphosphate (R03531, EC 3.6.1.66). Catalysed by XTP/dITP diphosphohydrolase: ITPA.
Sulfate => Adenylyl sulfate. ATP + Sulfate <=> Diphosphate + Adenylyl sulfate (R00529, EC 2.7.7.4). Catalysed by 3'-phosphoadenosine 5'-phosphosulfate synthase: PAPSS1 (112972228), PAPSS2 (112973308).
Adenylyl sulfate => 3'-Phosphoadenylyl sulfate. ATP + Adenylyl sulfate <=> ADP + 3'-Phosphoadenylyl sulfate (R00509, EC 2.7.1.25). Catalysed by 3'-phosphoadenosine 5'-phosphosulfate synthase: PAPSS1, PAPSS2.

Modules complete in this genome:
Adenine ribonucleotide biosynthesis, IMP => ADP,ATP (M00049)
Guanine ribonucleotide biosynthesis, IMP => GDP,GTP (M00050)
Deoxyribonucleotide biosynthesis, ADP/GDP/CDP/UDP => dATP/dGTP/dCTP/dUTP (M00053)
PRPP biosynthesis, ribose-5P => PRPP (M00005)
Guanine ribonucleotide degradation, GMP => Urate (M00959)
Adenine ribonucleotide degradation, AMP => Urate (M00958)
